Adenosylcobalamin biosynthesis in Gluconacetobacter azotocaptans

Class: Cofactor biosynthesis. Proteins placed by automatic annotation (unreviewed entries).

Sub-pathway: cob(II)yrinate a,c-diamide from sirohydrochlorin (anaerobic route)
Step 10 of 10: cobyrinate a,c-diamide synthase (glutamine-hydrolyzing) (EC 6.3.5.11). Genes: cbiA (HLH34_00260, A0A7W4PC96)
  cob(II)yrinate + 2 L-glutamine + 2 ATP + 2 H2O = cob(II)yrinate a,c diamide + 2 L-glutamate + 2 ADP + 2 phosphate + 2 H(+) [RHEA:26289]

Sub-pathway: adenosylcobalamin from cob(II)yrinate a,c-diamide
Step 2 of 7: corrinoid adenosyltransferase (EC 2.5.1.17). Genes: cobO (HLH34_00320, A0A7W4JP80)
  2 cob(II)yrinate a,c diamide + reduced [electron-transfer flavoprotein] + 2 ATP = 2 adenosylcob(III)yrinate a,c-diamide + 2 triphosphate + oxidized [electron-transfer flavoprotein] + 3 H(+) [RHEA:11528]
  2 cob(II)alamin + reduced [electron-transfer flavoprotein] + 2 ATP = 2 adenosylcob(III)alamin + 2 triphosphate + oxidized [electron-transfer flavoprotein] + 3 H(+) [RHEA:28671]
Step 2 of 7: corrinoid adenosyltransferase (EC 2.5.1.17). Genes: HLH34_11090 (A0A7W4PGY4)
  2 cob(II)alamin + reduced [electron-transfer flavoprotein] + 2 ATP = 2 adenosylcob(III)alamin + 2 triphosphate + oxidized [electron-transfer flavoprotein] + 3 H(+) [RHEA:28671]
  2 cob(II)yrinate a,c diamide + reduced [electron-transfer flavoprotein] + 2 ATP = 2 adenosylcob(III)yrinate a,c-diamide + 2 triphosphate + oxidized [electron-transfer flavoprotein] + 3 H(+) [RHEA:11528]
Step 5 of 7: adenosylcobinamide-phosphate guanylyltransferase (EC 2.7.7.62); adenosylcobinamide kinase (EC 2.7.1.156). Genes: cobU (HLH34_08795, A0A7W4PGJ6)
  adenosylcob(III)inamide phosphate + GTP + H(+) = adenosylcob(III)inamide-GDP + diphosphate [RHEA:22712]
  adenosylcob(III)inamide + GTP = adenosylcob(III)inamide phosphate + GDP + H(+) [RHEA:15765]
  adenosylcob(III)inamide + ATP = adenosylcob(III)inamide phosphate + ADP + H(+) [RHEA:15769]
Step 7 of 7: adenosylcobinamide-GDP ribazoletransferase (EC 2.7.8.26). Genes: cobS (HLH34_08805, A0A7W4JSG0)
  alpha-ribazole 5'-phosphate + adenosylcob(III)inamide-GDP = adenosylcob(III)alamin 5'-phosphate + GMP + H(+) [RHEA:23560]
  alpha-ribazole + adenosylcob(III)inamide-GDP = adenosylcob(III)alamin + GMP + H(+) [RHEA:16049]

Sub-pathway: precorrin-2 from uroporphyrinogen III
Step 1 of 1: uroporphyrinogen-III C-methyltransferase (EC 2.1.1.107); precorrin-2 dehydrogenase (EC 1.3.1.76); sirohydrochlorin ferrochelatase (EC 4.99.1.4). Genes: cobA (HLH34_02285, A0A7W4JQ04)
  uroporphyrinogen III + 2 S-adenosyl-L-methionine = precorrin-2 + 2 S-adenosyl-L-homocysteine + H(+) [RHEA:32459]
  precorrin-2 + NAD(+) = sirohydrochlorin + NADH + 2 H(+) [RHEA:15613]
  siroheme + 2 H(+) = sirohydrochlorin + Fe(2+) [RHEA:24360]

Not placed at a step:
Member: threonine-phosphate decarboxylase (EC 4.1.1.81). Genes: HLH34_00245 (A0A7W4PBQ3)
  O-phospho-L-threonine + H(+) = (R)-1-aminopropan-2-yl phosphate + CO2 [RHEA:11492]
Other members. Genes: HLH34_00280 (A0A7W4JP97), HLH34_00290 (A0A7W4JPA3), cbiE (HLH34_00275, A0A7W4JPE9), HLH34_00295 (A0A7W4JPH1), cobJ (HLH34_00285, A0A7W4JPK0), cobQ (HLH34_00325, A0A7W4PBR0), cobD (HLH34_00330, A0A7W4PC62), cobM (HLH34_00265, A0A7W4PF05)
